A KEGG organism pathway
Organism: Vibrio astriarenae (Prokaryotes > Bacteria > other Gammaproteobacteria > Vibrio)
Projected from a reference pathway through KEGG orthologs, so not all of it need apply to this organism.

[Reaction sequence 1 (genes listed for only part of it)]
(1) D-Glyceraldehyde 3-phosphate + Pyruvate <=> 1-Deoxy-D-xylulose 5-phosphate. Pyruvate + D-Glyceraldehyde 3-phosphate <=> 1-Deoxy-D-xylulose 5-phosphate + CO2 (R05636, EC 2.2.1.7). Catalysed by 1-deoxy-D-xylulose-5-phosphate synthase: GT360_03710.
(2) 1-Deoxy-D-xylulose 5-phosphate => 2-C-Methyl-D-erythritol 4-phosphate. 2-C-Methyl-D-erythritol 4-phosphate + NADP+ <=> 1-Deoxy-D-xylulose 5-phosphate + NADPH + H+ (R05688, EC 1.1.1.267). Catalysed by 1-deoxy-D-xylulose-5-phosphate reductoisomerase: ispC (GT360_10880).
(3) 2-C-Methyl-D-erythritol 4-phosphate => 4-(Cytidine 5'-diphospho)-2-C-methyl-D-erythritol. 2-C-Methyl-D-erythritol 4-phosphate + CTP <=> 4-(Cytidine 5'-diphospho)-2-C-methyl-D-erythritol + Diphosphate (R05633, EC 2.7.7.60). Catalysed by 2-C-methyl-D-erythritol 4-phosphate cytidylyltransferase: ispD (GT360_12365).
(4) 4-(Cytidine 5'-diphospho)-2-C-methyl-D-erythritol => 2-Phospho-4-(cytidine 5'-diphospho)-2-C-methyl-D-erythritol. 4-(Cytidine 5'-diphospho)-2-C-methyl-D-erythritol + ATP <=> 2-Phospho-4-(cytidine 5'-diphospho)-2-C-methyl-D-erythritol + ADP (R05634, EC 2.7.1.148). Catalysed by 4-diphosphocytidyl-2-C-methyl-D-erythritol kinase: ispE (GT360_04190).
(5) 2-Phospho-4-(cytidine 5'-diphospho)-2-C-methyl-D-erythritol => 2-C-Methyl-D-erythritol 2,4-cyclodiphosphate. 2-Phospho-4-(cytidine 5'-diphospho)-2-C-methyl-D-erythritol <=> 2-C-Methyl-D-erythritol 2,4-cyclodiphosphate + CMP (R05637, EC 4.6.1.12). Catalysed by 2-C-methyl-D-erythritol 2,4-cyclodiphosphate synthase: ispF (GT360_12360).
(6) 2-C-Methyl-D-erythritol 2,4-cyclodiphosphate => 1-Hydroxy-2-methyl-2-butenyl 4-diphosphate. 2-C-Methyl-D-erythritol 2,4-cyclodiphosphate + 2 Reduced ferredoxin <=> 1-Hydroxy-2-methyl-2-butenyl 4-diphosphate + H2O + 2 Oxidized ferredoxin (R08689, EC 1.17.7.1). Catalysed by (E)-4-hydroxy-3-methylbut-2-enyl-diphosphate synthase: ispG (GT360_03205). Alternatively: 1-Hydroxy-2-methyl-2-butenyl 4-diphosphate + H2O + Oxidized flavodoxin <=> 2-C-Methyl-D-erythritol 2,4-cyclodiphosphate + Reduced flavodoxin (R10859, EC 1.17.7.3). Catalysed by (E)-4-hydroxy-3-methylbut-2-enyl-diphosphate synthase: ispG.
(7) 1-Hydroxy-2-methyl-2-butenyl 4-diphosphate => Isopentenyl diphosphate. 1-Hydroxy-2-methyl-2-butenyl 4-diphosphate + 2 Reduced ferredoxin + 2 H+ <=> Isopentenyl diphosphate + 2 Oxidized ferredoxin + H2O (R05884, EC 1.17.7.4). Catalysed by 4-hydroxy-3-methylbut-2-en-1-yl diphosphate reductase: ispH (GT360_02975).
(8) Isopentenyl diphosphate <=> Dimethylallyl diphosphate. Reaction R01123. No gene is listed for this step.

[Reaction sequence 2 (genes listed for only part of it)]
(1) Dimethylallyl diphosphate + Isopentenyl diphosphate => Geranyl diphosphate. Dimethylallyl diphosphate + Isopentenyl diphosphate <=> Diphosphate + Geranyl diphosphate (R01658, EC 2.5.1.1). Catalysed by farnesyl diphosphate synthase: ispA (GT360_03715).
(2) Geranyl diphosphate + Isopentenyl diphosphate => trans,trans-Farnesyl diphosphate. Geranyl diphosphate + Isopentenyl diphosphate <=> Diphosphate + trans,trans-Farnesyl diphosphate (R02003, EC 2.5.1.10). Catalysed by farnesyl diphosphate synthase: ispA.
(3) trans,trans-Farnesyl diphosphate + Isopentenyl diphosphate => Geranylgeranyl diphosphate. Reaction R02061. No gene is listed for this step.

[Further reactions]
Acetyl-CoA <=> Acetoacetyl-CoA. 2 Acetyl-CoA <=> CoA + Acetoacetyl-CoA (R00238, EC 2.3.1.9). Catalysed by acetyl-CoA C-acetyltransferase: GT360_18700, GT360_20015.
(S)-3-Hydroxy-3-methylglutaryl-CoA => (R)-Mevalonate. (R)-Mevalonate + CoA + 2 NADP+ <=> (S)-3-Hydroxy-3-methylglutaryl-CoA + 2 NADPH + 2 H+ (R02082, EC 1.1.1.34). Catalysed by hydroxymethylglutaryl-CoA reductase (NADPH): GT360_14555.
trans-Anhydromevalonate 5-phosphate => Isopentenyl phosphate. trans-Anhydromevalonate 5-phosphate <=> Isopentenyl phosphate + CO2 (R12895, EC 4.1.1.126). Catalysed by flavin prenyltransferase: GT360_01900.
1-Hydroxy-2-methyl-2-butenyl 4-diphosphate => Dimethylallyl diphosphate. Dimethylallyl diphosphate + 2 Oxidized ferredoxin + H2O <=> 1-Hydroxy-2-methyl-2-butenyl 4-diphosphate + 2 Reduced ferredoxin + 2 H+ (R08210, EC 1.17.7.4). Catalysed by 4-hydroxy-3-methylbut-2-en-1-yl diphosphate reductase: ispH.
trans,trans-Farnesyl diphosphate => di-trans,poly-cis-Undecaprenyl diphosphate. trans,trans-Farnesyl diphosphate + 8 Isopentenyl diphosphate <=> di-trans,poly-cis-Undecaprenyl diphosphate + 8 Diphosphate (R06447, EC 2.5.1.31). Catalysed by undecaprenyl diphosphate synthase: GT360_10890.
trans,trans-Farnesyl diphosphate => all-trans-Octaprenyl diphosphate. trans,trans-Farnesyl diphosphate + 5 Isopentenyl diphosphate <=> all-trans-Octaprenyl diphosphate + 5 Diphosphate (R09248, EC 2.5.1.90). Catalysed by octaprenyl-diphosphate synthase: ispB (GT360_02235).

[Compounds on the reference map, across all species]
Pyruvate; Acetyl-CoA; D-Glyceraldehyde 3-phosphate; Isopentenyl diphosphate; Dimethylallyl diphosphate; Acetoacetyl-CoA; Geranyl diphosphate; Geranylgeranyl diphosphate; (S)-3-Hydroxy-3-methylglutaryl-CoA; (R)-Mevalonate; trans,trans-Farnesyl diphosphate; (R)-5-Phosphomevalonate; (2E,6E)-Farnesol; (R)-5-Diphosphomevalonate; all-trans-Hexaprenyl diphosphate; cis-1,4-Polyisoprene; 2-trans,6-trans-Farnesal; all-trans-Nonaprenyl diphosphate; all-trans-Octaprenyl diphosphate; all-trans-Heptaprenyl diphosphate; Protein C-terminal S-farnesyl-L-cysteine; di-trans,poly-cis-Undecaprenyl diphosphate; Protein C-terminal S-farnesyl-L-cysteine methyl ester; Phytyl diphosphate; ditrans,polycis-Polyprenyl diphosphate; Polyprenol; 2-C-Methyl-D-erythritol 4-phosphate; 4-(Cytidine 5'-diphospho)-2-C-methyl-D-erythritol; 2-Phospho-4-(cytidine 5'-diphospho)-2-C-methyl-D-erythritol; 1-Deoxy-D-xylulose 5-phosphate; 2-C-Methyl-D-erythritol 2,4-cyclodiphosphate; 1-Hydroxy-2-methyl-2-butenyl 4-diphosphate; Isoprene; 2-cis,6-trans-Farnesyl diphosphate; all-trans-Decaprenyl diphosphate; trans,octacis-Decaprenyl diphosphate; Farnesylcysteine; 2-cis,6-cis-Farnesyl diphosphate; tritrans,heptacis-Undecaprenyl diphosphate; trans,polycis-Polyprenyl diphosphate; S-Farnesyl protein; trans,trans-Farnesyl phosphate; Isopentenyl phosphate; (R)-Mevalonate 3-phosphate; (R)-Mevalonate 3,5-bisphosphate; trans-Anhydromevalonate 5-phosphate

The pathway described above: Terpenoid backbone biosynthesis - Vibrio astriarenae
KEGG pathway vas00900
Class: Metabolism > Metabolism of terpenoids and polyketides

Terpenoids, also known as isoprenoids, are a large class of natural products consisting of isoprene (C5) units. There are two biosynthetic pathways, the mevalonate pathway and the non-mevalonate pathway or the MEP/DOXP pathway, for the terpenoid building blocks: isopentenyl diphosphate (IPP) and dimethylallyl diphosphate (DMAPP). The action of prenyltransferases then generates higher-order building blocks: geranyl diphosphate (GPP), farsenyl diphosphate (FPP), and geranylgeranyl diphosphate (GGPP), which are the precursors of monoterpenoids (C10), sesquiterpenoids (C15), and diterpenoids (C20), respectively. Condensation of these building blocks gives rise to the precursors of sterols (C30) and carotenoids (C40). The MEP/DOXP pathway is absent in higher animals and fungi, but in green plants the MEP/DOXP and mevalonate pathways co-exist in separate cellular compartments. The MEP/DOXP pathway, operating in the plastids, is responsible for the formation of essential oil monoterpenes and linalyl acetate, some sesquiterpenes, diterpenes, and carotenoids and phytol. The mevalonate pathway, operating in the cytosol, gives rise to triterpenes, sterols, and most sesquiterpenes.

[Related pathways]
Glycolysis / Gluconeogenesis; Ubiquinone and other terpenoid-quinone biosynthesis; Cysteine and methionine metabolism
